Glutathione metabolism in Rhodopseudomonas palustris HaA2

Class: Sulfur metabolism. Proteins placed by automatic annotation (unreviewed entries).

Member: gamma-glutamyltransferase (EC 2.3.2.2); glutathione gamma-glutamate hydrolase (EC 3.4.19.13). Genes: RPB_4227 (Q2IS92)
  an N-terminal (5-L-glutamyl)-[peptide] + an alpha-amino acid = 5-L-glutamyl amino acid + an N-terminal L-alpha-aminoacyl-[peptide] [RHEA:23904]
  an S-substituted glutathione + H2O = an S-substituted L-cysteinylglycine + L-glutamate [RHEA:59468]
  glutathione + H2O = L-cysteinylglycine + L-glutamate [RHEA:28807]
Member: glutathione gamma-glutamate hydrolase (EC 3.4.19.13); gamma-glutamyltransferase (EC 2.3.2.2). Genes: RPB_0082 (Q2J416)
  glutathione + H2O = L-cysteinylglycine + L-glutamate [RHEA:28807]
  an N-terminal (5-L-glutamyl)-[peptide] + an alpha-amino acid = 5-L-glutamyl amino acid + an N-terminal L-alpha-aminoacyl-[peptide] [RHEA:23904]
  an S-substituted glutathione + H2O = an S-substituted L-cysteinylglycine + L-glutamate [RHEA:59468]
